EMBL GEMs Geotoga petraea WG14: Threonine and Lysine Metabolism
Organism: Geotoga petraea WG14
6 reactions and 5 genes.
The model file names no subsystems; reactions are grouped by the subsystem or pathway that their identifiers have in BiGG, VMH, KEGG or MetaCyc, so a group may be only a fragment of its pathway.

reaction | equation | compartment | EC | gene rule | PMID
Aspartate-semialdehyde dehydrogenase | L-Aspartate 4-semialdehyde + Nicotinamide adenine dinucleotide phosphate + Phosphate <-> 4-Phospho-L-aspartate + H+ + Nicotinamide adenine dinucleotide phosphate - reduced | cytosol | 1.2.1.11 | WP_091404129.1 | -
Aspartate kinase | L-Aspartate + ATP <-> 4-Phospho-L-aspartate + ADP | cytosol | 2.7.2.4 | WP_091404118.1 | -
L-allo-threonine dehydrogenase | L-Allo-threonine + Nicotinamide adenine dinucleotide phosphate <-> L-2-Amino-3-oxobutanoate + H+ + Nicotinamide adenine dinucleotide phosphate - reduced | cytosol | 1.1.1.381 | WP_091401780.1 | -
Diaminopimelate epimerase | LL-2,6-Diaminoheptanedioate <-> Meso-2,6-Diaminoheptanedioate | cytosol | 5.1.1.7 | - | -
Diaminopimelate decarboxylase | Meso-2,6-Diaminoheptanedioate + H+ -> CO2 + L-Lysine | cytosol | 4.1.1.20 | WP_091404127.1 | -
Dihydrodipicolinate synthase | L-Aspartate 4-semialdehyde + Pyruvate -> 2,3-Dihydrodipicolinate + H+ + 2 H2O | cytosol | - | WP_091404125.1 | -

Genes: WP_091404129.1, WP_091404118.1, WP_091401780.1, WP_091404127.1, WP_091404125.1